Organism: Qipengyuania marisflavi. Proteins placed by automatic annotation (unreviewed entries).

Sub-pathway: glutathione from L-cysteine and L-glutamate
Step 2 of 2: glutathione synthase (EC 6.3.2.3). Genes: gshB (FEV51_11715, A0A5S3P0T3), gshB (FEV51_01425, A0A5S3P8X7)
  gamma-L-glutamyl-L-cysteine + glycine + ATP = glutathione + ADP + phosphate + H(+) [RHEA:13557]

Pathway: glutathione biosynthesis (sulfur metabolism) in Qipengyuania marisflavi.
